L-glutamate biosynthesis III

Organism: Shewanella oneidensis MR-1
Source: SONE211586Cyc 22.5 (computationally predicted pathway/genome database)

Reactions in order:
1. H+ + ammonium + 2-oxoglutarate + NADPH <=> L-glutamate + H2O + NADP+ (EC 1.4.1.4; GLUTDEHYD-RXN)
   enzyme: NADPH-dependent glutamate synthase small subunit GltD, encoded by gltD (SO_1324); located in cytosol
   enzyme: NADPH-dependent glutamate synthase large subunit GltB, encoded by gltB (SO_1325); located in cytosol

Genes (2): gltD, gltB

Identifier: GLUTSYNIII-PWY
Pathway class: L-glutamate Biosynthesis
Evidence: computational
